Pathway: Valine, leucine and isoleucine degradation - Arachis duranensis
KEGG pathway adu00280
Organism: Arachis duranensis (Eukaryotes > Plants > Eudicots > Pea family)
Genes are placed on KEGG's reference pathway by orthology. The organism may not use every step.
Only part of this genome's gene assignments is listed here.
Class: Metabolism > Amino acid metabolism

Leucine degradation, leucine => acetoacetate + acetyl-CoA (module M00036, complete in this genome):
1) L-Leucine <=> 4-Methyl-2-oxopentanoate. L-Leucine + 2-Oxoglutarate <=> 4-Methyl-2-oxopentanoate + L-Glutamate (R01090, EC 2.6.1.42). Catalysed by branched-chain amino acid aminotransferase: 107461220, 107480547, 107480548, 107480597, 107487611.
2) 4-Methyl-2-oxopentanoate + Enzyme N6-(lipoyl)lysine => [Dihydrolipoyllysine-residue (2-methylpropanoyl)transferase] S-(3-methylbutanoyl)dihydrolipoyllysine. 4-Methyl-2-oxopentanoate + Thiamin diphosphate <=> 3-Methyl-1-hydroxybutyl-ThPP + CO2 (R07601, EC 1.2.4.4). Catalysed by 2-oxoisovalerate dehydrogenase E1 component subunit alpha: 107458860, 107470471; 2-oxoisovalerate dehydrogenase E1 component subunit beta: 107475051, 107490415. Then: 3-Methyl-1-hydroxybutyl-ThPP + Enzyme N6-(lipoyl)lysine <=> [Dihydrolipoyllysine-residue (2-methylpropanoyl)transferase] S-(3-methylbutanoyl)dihydrolipoyllysine + Thiamin diphosphate (R07602, EC 1.2.4.4). Catalysed by 2-oxoisovalerate dehydrogenase E1 component subunit alpha: 107458860, 107470471; 2-oxoisovalerate dehydrogenase E1 component subunit beta: 107475051, 107490415.
3) [Dihydrolipoyllysine-residue (2-methylpropanoyl)transferase] S-(3-methylbutanoyl)dihydrolipoyllysine => 3-Methylbutanoyl-CoA + Enzyme N6-(dihydrolipoyl)lysine. 3-Methylbutanoyl-CoA + Enzyme N6-(dihydrolipoyl)lysine <=> CoA + [Dihydrolipoyllysine-residue (2-methylpropanoyl)transferase] S-(3-methylbutanoyl)dihydrolipoyllysine (R04097, EC 2.3.1.168). Catalysed by 2-oxoisovalerate dehydrogenase E2 component (dihydrolipoyl transacylase): 107463390.
4) Enzyme N6-(dihydrolipoyl)lysine => Enzyme N6-(lipoyl)lysine. Enzyme N6-(dihydrolipoyl)lysine + NAD+ <=> Enzyme N6-(lipoyl)lysine + NADH + H+ (R07618, EC 1.8.1.4). Catalysed by dihydrolipoyl dehydrogenase: 107462497, 107463020.
5) From the product of step 3: 3-Methylbutanoyl-CoA => 3-Methylcrotonyl-CoA. 3-Methylbutanoyl-CoA + FAD <=> 3-Methylcrotonyl-CoA + FADH2 (R04095, EC 1.3.8.4, 1.3.8.7). Catalysed by acyl-CoA dehydrogenase: 107483566; isovaleryl-CoA dehydrogenase: 107476935.
6) 3-Methylcrotonyl-CoA => 3-Methylglutaconyl-CoA. ATP + 3-Methylcrotonyl-CoA + HCO3- <=> ADP + Orthophosphate + 3-Methylglutaconyl-CoA (R04138, EC 6.4.1.4). Catalysed by 3-methylcrotonyl-CoA carboxylase alpha subunit: 107473390; 3-methylcrotonyl-CoA carboxylase beta subunit: 107470021.
7) 3-Methylglutaconyl-CoA <=> (S)-3-Hydroxy-3-methylglutaryl-CoA. (S)-3-Hydroxy-3-methylglutaryl-CoA <=> 3-Methylglutaconyl-CoA + H2O (R02085, EC 4.2.1.18). Catalysed by methylglutaconyl-CoA hydratase: 107487501, 107493103.
8) (S)-3-Hydroxy-3-methylglutaryl-CoA => Acetoacetate. (S)-3-Hydroxy-3-methylglutaryl-CoA <=> Acetyl-CoA + Acetoacetate (R01360, EC 4.1.3.4). Catalysed by hydroxymethylglutaryl-CoA lyase: 107471415, 107486746, 107496658.

Further reactions:
- 3-Methyl-2-oxobutanoic acid + Thiamin diphosphate => 2-Methyl-1-hydroxypropyl-ThPP. 3-Methyl-2-oxobutanoic acid + Thiamin diphosphate <=> 2-Methyl-1-hydroxypropyl-ThPP + CO2 (R07599, EC 1.2.4.4). Catalysed by 2-oxoisovalerate dehydrogenase E1 component subunit alpha: 107458860, 107470471; 2-oxoisovalerate dehydrogenase E1 component subunit beta: 107475051, 107490415.
- 2-Methyl-1-hydroxypropyl-ThPP + Enzyme N6-(lipoyl)lysine <=> [Dihydrolipoyllysine-residue (2-methylpropanoyl)transferase] S-(2-methylpropanoyl)dihydrolipoyllysine + Thiamin diphosphate (R07600, EC 1.2.4.4). Catalysed by 2-oxoisovalerate dehydrogenase E1 component subunit alpha: 107458860, 107470471; 2-oxoisovalerate dehydrogenase E1 component subunit beta: 107475051, 107490415.
- (S)-3-Methyl-2-oxopentanoic acid + Thiamin diphosphate => 2-Methyl-1-hydroxybutyl-ThPP. (S)-3-Methyl-2-oxopentanoic acid + Thiamin diphosphate <=> 2-Methyl-1-hydroxybutyl-ThPP + CO2 (R07603, EC 1.2.4.4). Catalysed by 2-oxoisovalerate dehydrogenase E1 component subunit alpha: 107458860, 107470471; 2-oxoisovalerate dehydrogenase E1 component subunit beta: 107475051, 107490415.
- Enzyme N6-(lipoyl)lysine + 2-Methyl-1-hydroxybutyl-ThPP => [Dihydrolipoyllysine-residue (2-methylpropanoyl)transferase] S-(2-methylbutanoyl)dihydrolipoyllysine + Thiamin diphosphate. 2-Methyl-1-hydroxybutyl-ThPP + Enzyme N6-(lipoyl)lysine <=> [Dihydrolipoyllysine-residue (2-methylpropanoyl)transferase] S-(2-methylbutanoyl)dihydrolipoyllysine + Thiamin diphosphate (R07604, EC 1.2.4.4). Catalysed by 2-oxoisovalerate dehydrogenase E1 component subunit alpha: 107458860, 107470471; 2-oxoisovalerate dehydrogenase E1 component subunit beta: 107475051, 107490415.
- [Dihydrolipoyllysine-residue (2-methylpropanoyl)transferase] S-(2-methylbutanoyl)dihydrolipoyllysine => (S)-2-Methylbutanoyl-CoA + Enzyme N6-(dihydrolipoyl)lysine. (S)-2-Methylbutanoyl-CoA + Enzyme N6-(dihydrolipoyl)lysine <=> CoA + [Dihydrolipoyllysine-residue (2-methylpropanoyl)transferase] S-(2-methylbutanoyl)dihydrolipoyllysine (R03174, EC 2.3.1.168). Catalysed by 2-oxoisovalerate dehydrogenase E2 component (dihydrolipoyl transacylase): 107463390.
- (S)-2-Methylbutanoyl-CoA => 2-Methylbut-2-enoyl-CoA. (S)-2-Methylbutanoyl-CoA + Acceptor <=> 2-Methylbut-2-enoyl-CoA + Reduced acceptor (R03172, EC 1.3.8.7). Catalysed by acyl-CoA dehydrogenase: 107483566.
- 2-Methylbut-2-enoyl-CoA => (2S,3S)-3-Hydroxy-2-methylbutanoyl-CoA. (2S,3S)-3-Hydroxy-2-methylbutanoyl-CoA <=> 2-Methylbut-2-enoyl-CoA + H2O (R04204, EC 4.2.1.17). Catalysed by enoyl-CoA hydratase: 107462832.
- 2-Methylacetoacetyl-CoA => Propanoyl-CoA + Acetyl-CoA. Propanoyl-CoA + Acetyl-CoA <=> CoA + 2-Methylacetoacetyl-CoA (R00927, EC 2.3.1.16). Catalysed by acetyl-CoA acyltransferase 1: 107474314, 107474842, 107474927.
- Acetyl-CoA <=> Acetoacetyl-CoA. 2 Acetyl-CoA <=> CoA + Acetoacetyl-CoA (R00238, EC 2.3.1.16, 2.3.1.9). Catalysed by acetyl-CoA C-acetyltransferase: 107466024, 107484423, 107496137; acetyl-CoA acyltransferase 1: 107474314, 107474842, 107474927.
- Acetyl-CoA + Acetoacetyl-CoA => (S)-3-Hydroxy-3-methylglutaryl-CoA. (S)-3-Hydroxy-3-methylglutaryl-CoA + CoA <=> Acetyl-CoA + H2O + Acetoacetyl-CoA (R01978, EC 2.3.3.10). Catalysed by hydroxymethylglutaryl-CoA synthase: 107488093, 107488456, 107491223.
- [Dihydrolipoyllysine-residue (2-methylpropanoyl)transferase] S-(2-methylpropanoyl)dihydrolipoyllysine => 2-Methylpropanoyl-CoA + Enzyme N6-(dihydrolipoyl)lysine. 2-Methylpropanoyl-CoA + Enzyme N6-(dihydrolipoyl)lysine <=> CoA + [Dihydrolipoyllysine-residue (2-methylpropanoyl)transferase] S-(2-methylpropanoyl)dihydrolipoyllysine (R02662, EC 2.3.1.168). Catalysed by 2-oxoisovalerate dehydrogenase E2 component (dihydrolipoyl transacylase): 107463390.
- 2-Methylpropanoyl-CoA => 2-Methylprop-2-enoyl-CoA. 2-Methylpropanoyl-CoA + Acceptor <=> 2-Methylprop-2-enoyl-CoA + Reduced acceptor (R02661, EC 1.3.8.7). Catalysed by acyl-CoA dehydrogenase: 107483566.
- 2-Methylprop-2-enoyl-CoA => (S)-3-Hydroxyisobutyryl-CoA. 2-Methylprop-2-enoyl-CoA + H2O <=> (S)-3-Hydroxyisobutyryl-CoA (R04224, EC 4.2.1.17). Catalysed by enoyl-CoA hydratase: 107462832.
- (S)-3-Hydroxyisobutyryl-CoA => (S)-3-Hydroxyisobutyrate. (S)-3-Hydroxyisobutyryl-CoA + H2O <=> CoA + (S)-3-Hydroxyisobutyrate (R05064, EC 3.1.2.4). Catalysed by 3-hydroxyisobutyryl-CoA hydrolase: 107464446, 107468815, 107473251, 107478708, 107489703, 107489727, 107495556, 110272338.
- (S)-3-Hydroxyisobutyrate <=> (S)-Methylmalonate semialdehyde. (S)-3-Hydroxyisobutyrate + NAD+ <=> (S)-Methylmalonate semialdehyde + NADH + H+ (R05066, EC 1.1.1.31). Catalysed by 3-hydroxyisobutyrate dehydrogenase: 107478575, 107481858; 3-hydroxyisobutyrate/3-hydroxypropionate dehydrogenase: 107483242.
- (S)-Methylmalonate semialdehyde => Methylmalonate. (S)-Methylmalonate semialdehyde + NAD+ + H2O <=> Methylmalonate + NADH + H+ (R03869, EC 1.2.1.3). Catalysed by aldehyde dehydrogenase (NAD+): 107460296, 107460705, 107461375, 107463230, 107476800, 107478472, 107479501, 107480197, 107481311, 107490801, 107492283; aldehyde dehydrogenase family 7 member A1: 107479115.
- Methylmalonate => (R)-Methylmalonyl-CoA. Methylmalonate + CoA + ATP <=> (R)-Methylmalonyl-CoA + AMP + Diphosphate (R03383, EC 6.2.1.-). Catalysed by malonyl-CoA/methylmalonyl-CoA synthetase: 107464053.
- 3-Methylcrotonyl-CoA <=> 3-Hydroxyisovaleryl-CoA. 3-Hydroxyisovaleryl-CoA <=> 3-Methylcrotonyl-CoA + H2O (R04137, EC 4.2.1.17). Catalysed by enoyl-CoA hydratase: 107462832.
- L-Valine <=> 3-Methyl-2-oxobutanoic acid. L-Valine + 2-Oxoglutarate <=> 3-Methyl-2-oxobutanoic acid + L-Glutamate (R01214, EC 2.6.1.42). Catalysed by branched-chain amino acid aminotransferase: 107461220, 107480547, 107480548, 107480597, 107487611.
- (R)-3-Amino-2-methylpropanoate <=> 2-Methyl-3-oxopropanoate. (R)-3-Amino-2-methylpropanoate + Pyruvate <=> 2-Methyl-3-oxopropanoate + L-Alanine (R02050, EC 2.6.1.40). Catalysed by alanine-glyoxylate transaminase / (R)-3-amino-2-methylpropionate-pyruvate transaminase: 107473704, 107475434, 107480413, 107485208.
- 2-Methyl-3-oxopropanoate => Propanoyl-CoA. 2-Methyl-3-oxopropanoate + CoA + NAD+ <=> Propanoyl-CoA + CO2 + NADH + H+ (R00922, EC 1.2.1.27). Catalysed by malonate-semialdehyde dehydrogenase (acetylating) / methylmalonate-semialdehyde dehydrogenase: 107480472.
- L-Isoleucine <=> (S)-3-Methyl-2-oxopentanoic acid. L-Isoleucine + 2-Oxoglutarate <=> (S)-3-Methyl-2-oxopentanoic acid + L-Glutamate (R02199, EC 2.6.1.42). Catalysed by branched-chain amino acid aminotransferase: 107461220, 107480547, 107480548, 107480597, 107487611.

Modules complete in this genome:
- Leucine degradation, leucine => acetoacetate + acetyl-CoA (M00036)
